Heme O biosynthesis in Salipiger pallidus

Class: Porphyrin-containing compound metabolism. Proteins placed by automatic annotation (unreviewed entries).

Sub-pathway: heme O from protoheme
Step 1 of 1: heme o synthase (EC 2.5.1.141). Genes: ctaB (GCM10011415_21340, A0A8J3EGF6)
  heme b + (2E,6E)-farnesyl diphosphate + H2O = Fe(II)-heme o + diphosphate [RHEA:28070]
